EMBL GEMs Ruegeria halocynthiae MOLA R1 13b: Tyrosine metabolism
Organism: Ruegeria halocynthiae MOLA R1 13b
6 reactions and 6 genes.
The model file names no subsystems; reactions are grouped by the subsystem or pathway that their identifiers have in BiGG, VMH, KEGG or MetaCyc, so a group may be only a fragment of its pathway.

- 3-(4-Hydroxyphenyl)pyruvate + O2 → CO2 + Homogentisate in the cytosol. 4 Hydroxyphenylpyruvateoxygen oxidoreductase (EC 1.13.11.27), encoded by WP_037307393.1.
- O2 + Homogentisate → H+ + 4 Maleylacetoacetate in the cytosol. Homogentisateoxygen 1 2 oxidoreductase  decyclizing (EC 1.13.11.5), encoded by WP_037312077.1.
- 4 Maleylacetoacetate → 4 Fumarylacetoacetate in the cytosol. Maleylacetoacetate isomerase (EC 5.2.1.2), encoded by WP_037311306.1.
- H2O + 4 Fumarylacetoacetate → Acetoacetate + Fumarate + H+ in the cytosol. Fumarylacetoacetase (EC 3.7.1.2), encoded by WP_037311294.1.
- 2-Hydroxyhepta-2-4-dienedioate ⇌ 2-Oxohept-3-ene-1,7-dioate in the cytosol. 2-hydroxyhepta-2,4-diene-1,7-dioate isomerase, encoded by WP_037313304.1.
- H2O + 2-Oxohept-3-ene-1,7-dioate → 2,4-Dihydroxyhept-2-enedioate in the cytosol. 2-oxo-hept-3-ene-1,7-dioate hydratase (EC 4.2.1.-), encoded by WP_037312395.1.

Genes: WP_037307393.1, WP_037311294.1, WP_037312077.1, WP_037313304.1, WP_037311306.1, WP_037312395.1